# Bacterial secretion system - Streptomyces prasinus
KEGG pathway spra03070
Organism: Streptomyces prasinus (Prokaryotes > Bacteria > Actinomycetota > Streptomyces)
Derived from the reference map by orthology, which does not show that the pathway is active here.
Class: Environmental Information Processing > Membrane transport

[Genes]
- secD (CP972_06555): protein translocase subunit SecD [K03072]
- secD (CP972_31310): protein translocase subunit SecD [K12257]
- secF (CP972_06550): protein translocase subunit SecF [K03074]
- secE (CP972_21235): preprotein translocase subunit SecE [K03073]
- secG (CP972_08830): preprotein translocase subunit SecG [K03075]
- secY (CP972_21445): preprotein translocase subunit SecY [K03076]
- yajC (CP972_06560): preprotein translocase subunit YajC [K03210]
- yidC (CP972_13585): membrane protein insertase YidC [K03217]
- yidC (CP972_18100): membrane protein insertase YidC [K03217]
- secA (CP972_14350): preprotein translocase subunit SecA [K03070; EC 7.4.2.8]
- ftsY (CP972_25375): signal recognition particle-docking protein FtsY [K03110]
- CP972_25405: signal recognition particle protein [K03106; EC 3.6.5.4]
- CP972_07275: Sec-independent protein translocase subunit TatA [K03116]
- CP972_19480: twin-arginine translocase TatA/TatE family subunit [K03116]
- CP972_23490: Sec-independent protein translocase subunit TatB [K03117]
- tatC (CP972_07270): twin-arginine translocase subunit TatC [K03118]
